Organism: Zoysia pacifica
Source: PlantRegMap

Genes with the motif in their promoter (666):
Zpz_sc00546.1.g00300.1.sm.mkhc, Zpz_sc00164.1.g00450.1.sm.mkhc, Zpz_sc00962.1.g00040.1.am.mk, Zpz_sc01894.1.g00140.1.am.mk, Zpz_sc02356.1.g00030.1.sm.mk, Zpz_sc01182.1.g00170.1.am.mk, Zpz_sc00046.1.g00890.1.am.mkhc, Zpz_sc00117.1.g00350.1.am.mkhc, Zpz_sc00039.1.g00680.1.sm.mk, Zpz_sc00636.1.g00390.1.am.mk, Zpz_sc03371.1.g00060.1.sm.mk, Zpz_sc00197.1.g00090.1.am.mk, Zpz_sc01737.1.g00070.1.sm.mkhc, Zpz_sc00382.1.g00080.1.sm.mkhc, Zpz_sc00514.1.g00200.1.sm.mk, Zpz_sc00606.1.g00350.1.am.mk, Zpz_sc00055.1.g00070.1.sm.mk, Zpz_sc01785.1.g00110.1.am.mk, Zpz_sc00911.1.g00070.1.am.mk, Zpz_sc01506.1.g00110.1.sm.mkhc, Zpz_sc00007.1.g00460.1.sm.mk, Zpz_sc00043.1.g00380.1.am.mk, Zpz_sc01348.1.g00030.1.am.mk, Zpz_sc03450.1.g00020.1.am.mk, Zpz_sc01572.1.g00150.1.am.mk,
Zpz_sc00858.1.g00150.1.am.mk, Zpz_sc00591.1.g00070.1.am.mk, Zpz_sc00948.1.g00060.1.am.mkhc, Zpz_sc01416.1.g00170.1.am.mk, Zpz_sc03030.1.g00020.1.am.mk, Zpz_sc01250.1.g00090.1.sm.mkhc, Zpz_sc01289.1.g00200.1.am.mk, Zpz_sc01394.1.g00180.1.am.mk, Zpz_sc00685.1.g00010.1.am.mk, Zpz_sc03431.1.g00010.1.sm.mkhc, Zpz_sc04145.1.g00040.1.sm.mk, Zpz_sc00810.1.g00020.1.am.mk, Zpz_sc00014.1.g00140.1.am.mk, Zpz_sc03797.1.g00010.1.sm.mkhc, Zpz_sc00851.1.g00290.1.sm.mk, Zpz_sc03380.1.g00020.1.am.mkhc, Zpz_sc01055.1.g00260.1.am.mk, Zpz_sc00301.1.g00200.1.am.mk, Zpz_sc00063.1.g00440.1.am.mk, Zpz_sc00465.1.g00270.1.sm.mk, Zpz_sc00634.1.g00060.1.am.mk, Zpz_sc02463.1.g00120.1.sm.mkhc, Zpz_sc01067.1.g00130.1.sm.mkhc, Zpz_sc00278.1.g00090.1.sm.mk, Zpz_sc00892.1.g00060.1.sm.mk,
Zpz_sc05001.1.g00020.1.am.mk, Zpz_sc04350.1.g00010.1.am.mk, Zpz_sc00660.1.g00050.1.sm.mk, Zpz_sc00685.1.g00040.1.sm.mk, Zpz_sc00060.1.g00210.1.sm.mkhc, Zpz_sc00195.1.g00240.1.sm.mkhc, Zpz_sc04043.1.g00050.1.am.mkhc, Zpz_sc01894.1.g00130.1.am.mk, Zpz_sc02456.1.g00110.1.am.mk, Zpz_sc00126.1.g00270.1.sm.mkhc, Zpz_sc00135.1.g00110.1.am.mk, Zpz_sc01591.1.g00120.1.am.mk, Zpz_sc00181.1.g00590.1.sm.mk, Zpz_sc00412.1.g00340.1.sm.mkhc, Zpz_sc01298.1.g00180.1.sm.mk, Zpz_sc02899.1.g00020.1.am.mk, Zpz_sc00304.1.g00330.1.am.mk, Zpz_sc00235.1.g00170.1.am.mk, Zpz_sc04720.1.g00020.1.sm.mk, Zpz_sc04514.1.g00020.1.am.mk, Zpz_sc01367.1.g00050.1.sm.mk, Zpz_sc00733.1.g00150.1.am.mk, Zpz_sc00546.1.g00330.1.am.mk, Zpz_sc01591.1.g00160.1.am.mk, Zpz_sc00748.1.g00100.1.am.mk,
Zpz_sc00276.1.g00070.1.am.mk, Zpz_sc01357.1.g00020.1.am.mkhc, Zpz_sc00601.1.g00100.1.am.mk, Zpz_sc00219.1.g00120.1.am.mk, Zpz_sc03905.1.g00020.1.am.mk, Zpz_sc03443.1.g00050.1.sm.mk, Zpz_sc00382.1.g00090.1.sm.mkhc, Zpz_sc00304.1.g00430.1.sm.mkhc, Zpz_sc00114.1.g00220.1.am.mk, Zpz_sc01058.1.g00130.1.am.mk, Zpz_sc02994.1.g00030.1.am.mk, Zpz_sc00975.1.g00040.1.am.mk, Zpz_sc01824.1.g00160.1.am.mk, Zpz_sc00073.1.g00290.1.am.mkhc, Zpz_sc00338.1.g00180.1.sm.mk, Zpz_sc01862.1.g00140.1.am.mk, Zpz_sc00017.1.g00820.1.am.mk, Zpz_sc06476.1.g00010.1.am.mk, Zpz_sc03777.1.g00060.1.am.mk, Zpz_sc00036.1.g00020.1.am.mkhc, Zpz_sc06945.1.g00020.1.am.mk, Zpz_sc00304.1.g00340.1.am.mk, Zpz_sc00836.1.g00160.1.am.mkhc, Zpz_sc01254.1.g00140.1.am.mk, Zpz_sc00340.1.g00010.1.sm.mkhc,
Zpz_sc02679.1.g00010.1.am.mk, Zpz_sc01260.1.g00190.1.am.mk, Zpz_sc01971.1.g00070.1.am.mk, Zpz_sc00176.1.g00110.1.am.mk, Zpz_sc00004.1.g00300.1.am.mk, Zpz_sc03578.1.g00050.1.am.mk, Zpz_sc06834.1.g00010.1.am.mk, Zpz_sc02012.1.g00100.1.am.mk, Zpz_sc00149.1.g00060.1.sm.mkhc, Zpz_sc03068.1.g00010.1.sm.mkhc, Zpz_sc03173.1.g00080.1.am.mk, Zpz_sc00003.1.g01260.1.sm.mk, Zpz_sc02744.1.g00040.1.sm.mk, Zpz_sc03039.1.g00010.1.am.mkhc, Zpz_sc00007.1.g01790.1.sm.mk, Zpz_sc00405.1.g00140.1.sm.mkhc, Zpz_sc00024.1.g00630.1.am.mk, Zpz_sc00219.1.g00190.1.am.mk, Zpz_sc01107.1.g00110.1.sm.mkhc, Zpz_sc00273.1.g00240.1.sm.mk, Zpz_sc00529.1.g00080.1.am.mk, Zpz_sc00555.1.g00010.1.am.mk, Zpz_sc00366.1.g00110.1.sm.mkhc, Zpz_sc00928.1.g00240.1.am.mk, Zpz_sc03199.1.g00040.1.sm.mkhc,
Zpz_sc00374.1.g00330.1.am.mk, Zpz_sc00181.1.g00570.1.am.mk, Zpz_sc01150.1.g00050.1.sm.mk, Zpz_sc01627.1.g00020.1.am.mk, Zpz_sc00192.1.g00510.1.sm.mkhc, Zpz_sc04227.1.g00040.1.am.mk, Zpz_sc00084.1.g00210.1.sm.mk, Zpz_sc01111.1.g00100.1.am.mk, Zpz_sc00659.1.g00240.1.sm.mkhc, Zpz_sc04846.1.g00010.1.sm.mk, Zpz_sc00854.1.g00250.1.am.mk, Zpz_sc01167.1.g00070.1.am.mk, Zpz_sc00139.1.g00220.1.am.mk, Zpz_sc01088.1.g00010.1.sm.mk, Zpz_sc00666.1.g00050.1.am.mk, Zpz_sc02168.1.g00020.1.am.mk, Zpz_sc01221.1.g00080.1.sm.mk, Zpz_sc00055.1.g00130.1.am.mk, Zpz_sc00801.1.g00170.1.sm.mkhc, Zpz_sc00009.1.g00350.1.am.mk, Zpz_sc00405.1.g00240.1.am.mk, Zpz_sc01265.1.g00090.1.sm.mk, Zpz_sc00029.1.g00940.1.sm.mk, Zpz_sc01914.1.g00090.1.sm.mkhc, Zpz_sc03341.1.g00030.1.am.mk,
Zpz_sc01008.1.g00040.1.am.mk, Zpz_sc02744.1.g00050.1.sm.mkhc, Zpz_sc04642.1.g00020.1.sm.mk, Zpz_sc00055.1.g00460.1.am.mk, Zpz_sc03199.1.g00050.1.sm.mk, Zpz_sc01738.1.g00040.1.sm.mkhc, Zpz_sc04046.1.g00070.1.am.mk, Zpz_sc00536.1.g00300.1.am.mk, Zpz_sc00430.1.g00030.1.sm.mk, Zpz_sc00104.1.g00520.1.sm.mk, Zpz_sc05443.1.g00010.1.am.mk, Zpz_sc02077.1.g00020.1.am.mk, Zpz_sc00596.1.g00230.1.am.mkhc, Zpz_sc00082.1.g00150.1.am.mk, Zpz_sc02045.1.g00080.1.am.mk, Zpz_sc00585.1.g00260.1.am.mk, Zpz_sc03722.1.g00010.1.am.mk, Zpz_sc02149.1.g00040.1.am.mk, Zpz_sc03055.1.g00110.1.am.mk, Zpz_sc00875.1.g00060.1.am.mk, Zpz_sc00007.1.g01780.1.am.mk, Zpz_sc00031.1.g00930.1.am.mk, Zpz_sc00011.1.g00500.1.sm.mk, Zpz_sc00533.1.g00350.1.am.mk, Zpz_sc00801.1.g00140.1.sm.mk,
Zpz_sc00258.1.g00170.1.sm.mkhc, Zpz_sc00017.1.g00950.1.am.mk, Zpz_sc00505.1.g00150.1.sm.mk, Zpz_sc02089.1.g00100.1.sm.mk, Zpz_sc00032.1.g00430.1.sm.mk, Zpz_sc00532.1.g00180.1.sm.mkhc, Zpz_sc00025.1.g00230.1.am.mk, Zpz_sc00004.1.g00290.1.am.mk, Zpz_sc01049.1.g00090.1.sm.mk, Zpz_sc00286.1.g00340.1.am.mk, Zpz_sc00646.1.g00150.1.sm.mkhc, Zpz_sc00338.1.g00140.1.sm.mkhc, Zpz_sc01425.1.g00140.1.sm.mk, Zpz_sc00235.1.g00180.1.am.mk, Zpz_sc03765.1.g00040.1.sm.mk, Zpz_sc00002.1.g00050.1.am.mk, Zpz_sc00012.1.g00300.1.am.mk, Zpz_sc01375.1.g00060.1.sm.mkhc, Zpz_sc04330.1.g00040.1.am.mk, Zpz_sc04501.1.g00040.1.am.mk, Zpz_sc01630.1.g00150.1.am.mk, Zpz_sc00031.1.g00180.1.sm.mkhc, Zpz_sc00441.1.g00210.1.am.mkhc, Zpz_sc00330.1.g00220.1.am.mk, Zpz_sc00936.1.g00050.1.am.mk,
Zpz_sc02474.1.g00030.1.am.mk, Zpz_sc01808.1.g00020.1.am.mk, Zpz_sc00279.1.g00200.1.es.mkhc, Zpz_sc01211.1.g00280.1.es.mkhc, Zpz_sc06672.1.g00010.1.am.mk, Zpz_sc03015.1.g00020.1.sm.mk, Zpz_sc00858.1.g00110.1.am.mk, Zpz_sc02051.1.g00050.1.sm.mkhc, Zpz_sc03400.1.g00050.1.am.mk, Zpz_sc03061.1.g00020.1.am.mk, Zpz_sc00524.1.g00240.1.sm.mk, Zpz_sc00646.1.g00250.1.sm.mk, Zpz_sc00308.1.g00050.1.am.mk, Zpz_sc02046.1.g00020.1.am.mk, Zpz_sc02564.1.g00050.1.am.mk, Zpz_sc00982.1.g00080.1.sm.mk, Zpz_sc01431.1.g00040.1.sm.mkhc, Zpz_sc00013.1.g01110.1.am.mk, Zpz_sc01126.1.g00180.1.sm.mk, Zpz_sc00446.1.g00100.1.sm.mk, Zpz_sc00121.1.g00050.1.sm.mk, Zpz_sc00655.1.g00200.1.sm.mk, Zpz_sc03871.1.g00030.1.am.mk, Zpz_sc02763.1.g00070.1.sm.mk, Zpz_sc03110.1.g00050.1.sm.mk,
Zpz_sc02173.1.g00090.1.am.mk, Zpz_sc00174.1.g00050.1.am.mk, Zpz_sc02446.1.g00110.1.am.mk, Zpz_sc00031.1.g00920.1.am.mkhc, Zpz_sc02302.1.g00050.1.am.mk, Zpz_sc06457.1.g00010.1.am.mk, Zpz_sc00767.1.g00130.1.am.mk, Zpz_sc00189.1.g00170.1.am.mk, Zpz_sc00257.1.g00540.1.am.mk, Zpz_sc00055.1.g00340.1.sm.mkhc, Zpz_sc00663.1.g00170.1.am.mk, Zpz_sc02660.1.g00020.1.am.mk, Zpz_sc02949.1.g00060.1.am.mk, Zpz_sc00031.1.g00910.1.am.mk, Zpz_sc05649.1.g00010.1.am.mk, Zpz_sc03645.1.g00020.1.am.mk, Zpz_sc01492.1.g00010.1.am.mkhc, Zpz_sc00858.1.g00100.1.sm.mk, Zpz_sc01168.1.g00030.1.am.mk, Zpz_sc00518.1.g00120.1.am.mk, Zpz_sc02094.1.g00090.1.am.mk, Zpz_sc01668.1.g00030.1.sm.mk, Zpz_sc02675.1.g00020.1.am.mk, Zpz_sc02211.1.g00080.1.am.mk, Zpz_sc00001.1.g01190.1.sm.mk,
Zpz_sc02461.1.g00100.1.am.mk, Zpz_sc05873.1.g00020.1.sm.mk, Zpz_sc00036.1.g00790.1.sm.mkhc, Zpz_sc02455.1.g00040.1.sm.mk, Zpz_sc00847.1.g00010.1.sm.mk, Zpz_sc00018.1.g00710.1.am.mk, Zpz_sc01192.1.g00150.1.sm.mk, Zpz_sc00281.1.g00550.1.am.mk, Zpz_sc00088.1.g00570.1.sm.mkhc, Zpz_sc00116.1.g00010.1.sm.mkhc, Zpz_sc00896.1.g00170.1.sm.mkhc, Zpz_sc00531.1.g00240.1.am.mk, Zpz_sc00344.1.g00240.1.am.mk, Zpz_sc00069.1.g00680.1.sm.mk, Zpz_sc00613.1.g00080.1.sm.mk, Zpz_sc04281.1.g00050.1.am.mk, Zpz_sc00196.1.g00480.1.sm.mk, Zpz_sc00588.1.g00210.1.es.mkhc, Zpz_sc02300.1.g00040.1.sm.mk, Zpz_sc01126.1.g00230.1.am.mk, Zpz_sc00663.1.g00300.1.sm.mk, Zpz_sc03741.1.g00060.1.am.mk, Zpz_sc00795.1.g00030.1.am.mk, Zpz_sc01657.1.g00050.1.am.mk, Zpz_sc00790.1.g00080.1.am.mkhc,
Zpz_sc00026.1.g00240.1.sm.mk, Zpz_sc02509.1.g00130.1.am.mk, Zpz_sc00087.1.g00240.1.sm.mk, Zpz_sc01227.1.g00030.1.am.mk, Zpz_sc02077.1.g00080.1.sm.mkhc, Zpz_sc00150.1.g00390.1.am.mk, Zpz_sc00051.1.g00180.1.sm.mk, Zpz_sc00113.1.g00590.1.am.mkhc, Zpz_sc01101.1.g00130.1.sm.mkhc, Zpz_sc00196.1.g00130.1.sm.mk, Zpz_sc00355.1.g00100.1.am.mkhc, Zpz_sc00546.1.g00340.1.sm.mk, Zpz_sc01384.1.g00140.1.am.mk, Zpz_sc00423.1.g00230.1.sm.mk, Zpz_sc00514.1.g00180.1.am.mk, Zpz_sc02888.1.g00080.1.sm.mk, Zpz_sc01260.1.g00210.1.am.mk, Zpz_sc02403.1.g00030.1.am.mk, Zpz_sc00048.1.g00530.1.sm.mk, Zpz_sc00405.1.g00050.1.am.mk, Zpz_sc03131.1.g00010.1.am.mk, Zpz_sc00613.1.g00070.1.sm.mkhc, Zpz_sc00183.1.g00220.1.sm.mkhc, Zpz_sc05631.1.g00050.1.sm.mk, Zpz_sc00028.1.g00420.1.sm.mkhc,
Zpz_sc03934.1.g00010.1.am.mk, Zpz_sc01258.1.g00060.1.sm.mkhc, Zpz_sc03383.1.g00010.1.am.mk, Zpz_sc01674.1.g00080.1.am.mk, Zpz_sc02402.1.g00050.1.am.mkhc, Zpz_sc00515.1.g00120.1.sm.mkhc, Zpz_sc00826.1.g00040.1.am.mk, Zpz_sc03857.1.g00050.1.am.mk, Zpz_sc01008.1.g00050.1.am.mk, Zpz_sc01253.1.g00050.1.sm.mk, Zpz_sc01043.1.g00100.1.sm.mk, Zpz_sc00307.1.g00270.1.sm.mk, Zpz_sc01275.1.g00190.1.am.mk, Zpz_sc00266.1.g00420.1.sm.mk, Zpz_sc00007.1.g01150.1.sm.mk, Zpz_sc00087.1.g00050.1.sm.mk, Zpz_sc02023.1.g00020.1.sm.mkhc, Zpz_sc00358.1.g00070.1.sm.mkhc, Zpz_sc03443.1.g00010.1.am.mk, Zpz_sc00194.1.g00640.1.sm.mkhc, Zpz_sc02177.1.g00050.1.am.mkhc, Zpz_sc00169.1.g00550.1.sm.mkhc, Zpz_sc02920.1.g00040.1.am.mk, Zpz_sc00686.1.g00010.1.am.mk, Zpz_sc01610.1.g00130.1.sm.mk,
Zpz_sc00875.1.g00050.1.am.mk, Zpz_sc01281.1.g00110.1.sm.mk, Zpz_sc00897.1.g00090.1.sm.mkhc, Zpz_sc01877.1.g00030.1.sm.mkhc, Zpz_sc00565.1.g00290.1.sm.mk, Zpz_sc01932.1.g00020.1.am.mk, Zpz_sc01831.1.g00040.1.sm.mk, Zpz_sc00145.1.g00380.1.am.mkhc, Zpz_sc04286.1.g00010.1.am.mk, Zpz_sc02132.1.g00080.1.am.mk, Zpz_sc00550.1.g00200.1.sm.mkhc, Zpz_sc00167.1.g00060.1.am.mk, Zpz_sc00034.1.g00340.1.am.mk, Zpz_sc01836.1.g00010.1.sm.mkhc, Zpz_sc00835.1.g00160.1.sm.mkhc, Zpz_sc04908.1.g00020.1.am.mk, Zpz_sc00670.1.g00250.1.am.mk, Zpz_sc01465.1.g00110.1.sm.mk, Zpz_sc00283.1.g00240.1.sm.mk, Zpz_sc00724.1.g00040.1.am.mk, Zpz_sc01679.1.g00070.1.sm.mk, Zpz_sc00464.1.g00060.1.sm.mk, Zpz_sc02446.1.g00130.1.es.mkhc, Zpz_sc00257.1.g00520.1.sm.mk, Zpz_sc04860.1.g00010.1.am.mk,
Zpz_sc00340.1.g00020.1.am.mk, Zpz_sc00802.1.g00200.1.am.mk, Zpz_sc00181.1.g00320.1.sm.mk, Zpz_sc02756.1.g00030.1.sm.mk, Zpz_sc00895.1.g00060.1.am.mk, Zpz_sc03332.1.g00040.1.sm.mk, Zpz_sc00896.1.g00130.1.sm.mk, Zpz_sc00257.1.g00430.1.am.mkhc, Zpz_sc03727.1.g00030.1.am.mk, Zpz_sc02945.1.g00020.1.sm.mkhc, Zpz_sc00461.1.g00200.1.am.mk, Zpz_sc00982.1.g00020.1.sm.mk, Zpz_sc06722.1.g00010.1.sm.mkhc, Zpz_sc00303.1.g00170.1.am.mk, Zpz_sc01620.1.g00060.1.sm.mk, Zpz_sc00020.1.g00060.1.sm.mkhc, Zpz_sc00017.1.g00960.1.am.mk, Zpz_sc00957.1.g00300.1.am.mk, Zpz_sc01719.1.g00180.1.sm.mk, Zpz_sc00015.1.g00760.1.am.mk, Zpz_sc02410.1.g00090.1.sm.mk, Zpz_sc01727.1.g00150.1.am.mk, Zpz_sc02235.1.g00130.1.sm.mk, Zpz_sc05511.1.g00010.1.sm.mk, Zpz_sc03552.1.g00010.1.am.mk,
Zpz_sc02166.1.g00080.1.sm.mkhc, Zpz_sc00104.1.g00530.1.sm.mkhc, Zpz_sc01779.1.g00110.1.sm.mk, Zpz_sc02346.1.g00080.1.sm.mkhc, Zpz_sc01549.1.g00010.1.sm.mk, Zpz_sc00483.1.g00320.1.sm.mkhc, Zpz_sc00036.1.g00030.1.sm.mkhc, Zpz_sc01330.1.g00120.1.am.mk, Zpz_sc00646.1.g00160.1.sm.mk, Zpz_sc01663.1.g00110.1.sm.mk, Zpz_sc00939.1.g00180.1.am.mk, Zpz_sc00377.1.g00150.1.sm.mk, Zpz_sc03068.1.g00020.1.am.mk, Zpz_sc00780.1.g00090.1.sm.mkhc, Zpz_sc01125.1.g00040.1.sm.mk, Zpz_sc00585.1.g00270.1.sm.mkhc, Zpz_sc03872.1.g00040.1.sm.mkhc, Zpz_sc00785.1.g00210.1.am.mk, Zpz_sc01384.1.g00120.1.am.mkhc, Zpz_sc02387.1.g00010.1.am.mk, Zpz_sc00486.1.g00180.1.am.mk, Zpz_sc00338.1.g00050.1.am.mk, Zpz_sc00374.1.g00250.1.am.mk, Zpz_sc03072.1.g00020.1.sm.mkhc, Zpz_sc01140.1.g00030.1.sm.mkhc,
Zpz_sc04197.1.g00020.1.sm.mkhc, Zpz_sc00390.1.g00120.1.am.mk, Zpz_sc00529.1.g00050.1.sm.mkhc, Zpz_sc00168.1.g00250.1.sm.mk, Zpz_sc03946.1.g00010.1.am.mk, Zpz_sc00046.1.g00280.1.sm.mkhc, Zpz_sc00341.1.g00230.1.am.mk, Zpz_sc05614.1.g00010.1.am.mk, Zpz_sc10597.1.g00010.1.sm.mk, Zpz_sc01196.1.g00130.1.am.mk, Zpz_sc00433.1.g00140.1.am.mk, Zpz_sc01636.1.g00090.1.am.mkhc, Zpz_sc04414.1.g00020.1.am.mk, Zpz_sc01033.1.g00040.1.am.mkhc, Zpz_sc00657.1.g00150.1.sm.mk, Zpz_sc00008.1.g00960.1.am.mk, Zpz_sc00725.1.g00070.1.am.mk, Zpz_sc00011.1.g00290.1.sm.mkhc, Zpz_sc00394.1.g00160.1.am.mk, Zpz_sc01339.1.g00120.1.sm.mkhc, Zpz_sc00637.1.g00090.1.es.mkhc, Zpz_sc03047.1.g00080.1.sm.mk, Zpz_sc00090.1.g00360.1.sm.mkhc, Zpz_sc00796.1.g00090.1.sm.mkhc, Zpz_sc01080.1.g00170.1.sm.mkhc,
Zpz_sc01192.1.g00090.1.sm.mk, Zpz_sc03185.1.g00030.1.sm.mkhc, Zpz_sc00007.1.g01230.1.am.mk, Zpz_sc02239.1.g00060.1.am.mkhc, Zpz_sc01196.1.g00160.1.am.mk, Zpz_sc00937.1.g00070.1.am.mk, Zpz_sc00740.1.g00130.1.sm.mk, Zpz_sc01241.1.g00200.1.am.mk, Zpz_sc00339.1.g00200.1.sm.mk, Zpz_sc00908.1.g00050.1.am.mk, Zpz_sc00157.1.g00610.1.sm.mk, Zpz_sc01262.1.g00050.1.sm.mk, Zpz_sc01717.1.g00170.1.am.mk, Zpz_sc00722.1.g00080.1.sm.mk, Zpz_sc00096.1.g00070.1.am.mk, Zpz_sc01986.1.g00030.1.sm.mkhc, Zpz_sc00217.1.g00140.1.sm.mk, Zpz_sc00286.1.g00440.1.sm.mkhc, Zpz_sc01572.1.g00140.1.sm.mk, Zpz_sc00658.1.g00070.1.am.mk, Zpz_sc02735.1.g00040.1.sm.mkhc, Zpz_sc01817.1.g00040.1.am.mk, Zpz_sc00882.1.g00090.1.sm.mk, Zpz_sc03864.1.g00010.1.am.mk, Zpz_sc00192.1.g00410.1.sm.mkhc,
Zpz_sc02016.1.g00010.1.am.mk, Zpz_sc06783.1.g00010.1.am.mk, Zpz_sc02010.1.g00080.1.am.mk, Zpz_sc01254.1.g00160.1.am.mk, Zpz_sc02777.1.g00040.1.sm.mkhc, Zpz_sc01834.1.g00070.1.sm.mkhc, Zpz_sc01936.1.g00060.1.am.mk, Zpz_sc00263.1.g00450.1.es.mkhc, Zpz_sc01057.1.g00050.1.sm.mkhc, Zpz_sc00206.1.g00030.1.sm.mkhc, Zpz_sc00515.1.g00130.1.am.mk, Zpz_sc00064.1.g00090.1.am.mkhc, Zpz_sc00899.1.g00030.1.sm.mkhc, Zpz_sc00184.1.g00210.1.am.mk, Zpz_sc06444.1.g00010.1.sm.mk, Zpz_sc03335.1.g00040.1.am.mk, Zpz_sc00828.1.g00080.1.am.mk, Zpz_sc00747.1.g00090.1.am.mk, Zpz_sc01275.1.g00050.1.am.mk, Zpz_sc00006.1.g00600.1.am.mk, Zpz_sc00063.1.g00040.1.am.mk, Zpz_sc00161.1.g00160.1.am.mkhc, Zpz_sc03420.1.g00050.1.am.mk, Zpz_sc00034.1.g00550.1.am.mkhc, Zpz_sc02883.1.g00030.1.am.mk,
Zpz_sc01723.1.g00160.1.sm.mk, Zpz_sc00002.1.g01290.1.sm.mkhc, Zpz_sc01358.1.g00080.1.sm.mk, Zpz_sc00103.1.g00040.1.am.mkhc, Zpz_sc00312.1.g00040.1.am.mk, Zpz_sc02804.1.g00120.1.sm.mk, Zpz_sc02988.1.g00030.1.am.mk, Zpz_sc00111.1.g00130.1.sm.mkhc, Zpz_sc00854.1.g00240.1.am.mk, Zpz_sc00964.1.g00100.1.sm.mkhc, Zpz_sc01307.1.g00120.1.sm.mkhc, Zpz_sc00055.1.g00330.1.sm.mkhc, Zpz_sc02882.1.g00030.1.sm.mk, Zpz_sc00266.1.g00430.1.am.mk, Zpz_sc00687.1.g00120.1.sm.mkhc, Zpz_sc05408.1.g00020.1.am.mk, Zpz_sc02228.1.g00030.1.sm.mkhc, Zpz_sc01172.1.g00180.1.am.mk, Zpz_sc02077.1.g00010.1.am.mk, Zpz_sc00120.1.g00780.1.sm.mk, Zpz_sc00286.1.g00420.1.am.mk, Zpz_sc00346.1.g00460.1.sm.mkhc, Zpz_sc03335.1.g00030.1.sm.mk, Zpz_sc00423.1.g00240.1.sm.mk, Zpz_sc01986.1.g00020.1.sm.mk,
Zpz_sc02246.1.g00020.1.am.mk, Zpz_sc00208.1.g00180.1.am.mk, Zpz_sc02804.1.g00110.1.es.mkhc, Zpz_sc02997.1.g00030.1.am.mk, Zpz_sc04022.1.g00020.1.am.mkhc, Zpz_sc00055.1.g00470.1.sm.mkhc, Zpz_sc01054.1.g00100.1.am.mk, Zpz_sc03443.1.g00040.1.am.mk, Zpz_sc00036.1.g00690.1.am.mk, Zpz_sc00533.1.g00210.1.sm.mk, Zpz_sc00962.1.g00030.1.sm.mkhc, Zpz_sc00077.1.g00310.1.sm.mk, Zpz_sc02168.1.g00010.1.am.mk, Zpz_sc01619.1.g00050.1.am.mk, Zpz_sc00546.1.g00320.1.am.mk, Zpz_sc00080.1.g00110.1.am.mk, Zpz_sc00022.1.g00380.1.sm.mkhc, Zpz_sc00596.1.g00240.1.am.mk, Zpz_sc00921.1.g00070.1.sm.mkhc, Zpz_sc00021.1.g00500.1.sm.mk, Zpz_sc03386.1.g00060.1.sm.mkhc, Zpz_sc03264.1.g00040.1.am.mk, Zpz_sc00149.1.g00070.1.am.mk, Zpz_sc00372.1.g00460.1.sm.mk, Zpz_sc02247.1.g00030.1.am.mk,
Zpz_sc01698.1.g00010.1.sm.mk, Zpz_sc00819.1.g00120.1.sm.mk, Zpz_sc02764.1.g00030.1.am.mk, Zpz_sc00281.1.g00560.1.am.mk, Zpz_sc00026.1.g00700.1.am.mkhc, Zpz_sc00693.1.g00100.1.am.mk, Zpz_sc03448.1.g00110.1.sm.mk, Zpz_sc00090.1.g00120.1.sm.mkhc, Zpz_sc00406.1.g00330.1.am.mkhc, Zpz_sc01169.1.g00070.1.sm.mk, Zpz_sc00592.1.g00090.1.sm.mkhc, Zpz_sc00091.1.g00570.1.sm.mk, Zpz_sc00086.1.g00490.1.sm.mkhc, Zpz_sc01225.1.g00130.1.sm.mk, Zpz_sc01073.1.g00030.1.sm.mk, Zpz_sc03080.1.g00010.1.am.mk, Zpz_sc00043.1.g00390.1.sm.mk, Zpz_sc06631.1.g00010.1.am.mk, Zpz_sc00670.1.g00090.1.am.mk, Zpz_sc00433.1.g00130.1.sm.mkhc, Zpz_sc02983.1.g00060.1.am.mk, Zpz_sc04178.1.g00050.1.sm.mkhc, Zpz_sc00363.1.g00390.1.sm.mk, Zpz_sc00002.1.g00760.1.am.mk, Zpz_sc00854.1.g00210.1.sm.mkhc,
Zpz_sc00043.1.g00320.1.sm.mk, Zpz_sc04271.1.g00050.1.am.mk, Zpz_sc00206.1.g00010.1.am.mk, Zpz_sc00876.1.g00130.1.sm.mkhc, Zpz_sc02809.1.g00030.1.sm.mk, Zpz_sc00120.1.g00800.1.sm.mkhc, Zpz_sc01536.1.g00080.1.sm.mkhc, Zpz_sc05425.1.g00030.1.sm.mk, Zpz_sc01083.1.g00190.1.am.mk, Zpz_sc00467.1.g00130.1.sm.mk, Zpz_sc00929.1.g00030.1.am.mk, Zpz_sc00003.1.g00200.1.am.mk, Zpz_sc02600.1.g00110.1.am.mk, Zpz_sc00516.1.g00060.1.am.mk, Zpz_sc01211.1.g00270.1.am.mk, Zpz_sc08352.1.g00010.1.am.mk, Zpz_sc00417.1.g00030.1.am.mk, Zpz_sc00142.1.g00500.1.sm.mkhc, Zpz_sc00084.1.g00420.1.am.mk, Zpz_sc00663.1.g00160.1.sm.mk, Zpz_sc01862.1.g00150.1.am.mk, Zpz_sc00341.1.g00320.1.am.mkhc, Zpz_sc00533.1.g00090.1.am.mk, Zpz_sc00389.1.g00270.1.am.mk, Zpz_sc00234.1.g00010.1.am.mk,
Zpz_sc02106.1.g00080.1.sm.mkhc, Zpz_sc02986.1.g00080.1.am.mk, Zpz_sc00487.1.g00090.1.am.mk, Zpz_sc00370.1.g00340.1.am.mk, Zpz_sc00314.1.g00410.1.sm.mk, Zpz_sc00796.1.g00050.1.sm.mk, Zpz_sc01154.1.g00110.1.am.mk, Zpz_sc03494.1.g00020.1.sm.mk, Zpz_sc02567.1.g00030.1.sm.mkhc, Zpz_sc04173.1.g00030.1.am.mk, Zpz_sc00311.1.g00230.1.es.mkhc, Zpz_sc00090.1.g00610.1.sm.mkhc, Zpz_sc06381.1.g00020.1.am.mk, Zpz_sc01720.1.g00040.1.sm.mk, Zpz_sc03121.1.g00010.1.am.mk, Zpz_sc02447.1.g00080.1.sm.mk, Zpz_sc00341.1.g00080.1.am.mk, Zpz_sc02894.1.g00080.1.am.mk, Zpz_sc00223.1.g00020.1.am.mk, Zpz_sc01196.1.g00120.1.am.mk, Zpz_sc00174.1.g00060.1.am.mk, Zpz_sc00034.1.g00210.1.am.mk, Zpz_sc00542.1.g00010.1.am.mk, Zpz_sc03162.1.g00070.1.am.mk, Zpz_sc04119.1.g00010.1.sm.mkhc,
Zpz_sc01996.1.g00160.1.sm.mkhc, Zpz_sc01351.1.g00040.1.sm.mk, Zpz_sc05430.1.g00020.1.sm.mkhc, Zpz_sc00192.1.g00400.1.sm.mk, Zpz_sc01167.1.g00150.1.am.mk, Zpz_sc01073.1.g00100.1.sm.mk, Zpz_sc01259.1.g00040.1.am.mk, Zpz_sc06210.1.g00010.1.am.mk, Zpz_sc01168.1.g00010.1.sm.mk, Zpz_sc00292.1.g00080.1.am.mkhc, Zpz_sc00286.1.g00330.1.am.mkhc, Zpz_sc01807.1.g00010.1.am.mk, Zpz_sc00234.1.g00270.1.sm.mkhc, Zpz_sc00495.1.g00160.1.sm.mk, Zpz_sc00492.1.g00070.1.sm.mk, Zpz_sc01073.1.g00110.1.sm.mk, Zpz_sc00940.1.g00030.1.am.mk, Zpz_sc04053.1.g00010.1.sm.mk, Zpz_sc01007.1.g00080.1.sm.mkhc, Zpz_sc00586.1.g00230.1.sm.mkhc, Zpz_sc00645.1.g00030.1.sm.mk, Zpz_sc00810.1.g00050.1.am.mk, Zpz_sc01225.1.g00110.1.am.mk, Zpz_sc00235.1.g00130.1.am.mk, Zpz_sc00510.1.g00040.1.sm.mk,
Zpz_sc02508.1.g00010.1.am.mk, Zpz_sc00892.1.g00070.1.am.mk, Zpz_sc01172.1.g00170.1.am.mk, Zpz_sc01500.1.g00100.1.am.mk, Zpz_sc00121.1.g00260.1.sm.mk, Zpz_sc02634.1.g00060.1.sm.mk, Zpz_sc03467.1.g00050.1.am.mk, Zpz_sc04043.1.g00060.1.am.mk, Zpz_sc00565.1.g00300.1.sm.mkhc, Zpz_sc00350.1.g00110.1.sm.mk, Zpz_sc03873.1.g00060.1.sm.mk, Zpz_sc01189.1.g00120.1.sm.mkhc, Zpz_sc00291.1.g00030.1.am.mk, Zpz_sc01633.1.g00060.1.am.mk, Zpz_sc00486.1.g00170.1.am.mk, Zpz_sc00966.1.g00150.1.sm.mkhc, Zpz_sc00115.1.g00480.1.sm.mkhc, Zpz_sc03448.1.g00100.1.am.mk, Zpz_sc02841.1.g00030.1.am.mk, Zpz_sc00134.1.g00710.1.am.mkhc, Zpz_sc01103.1.g00210.1.sm.mkhc, Zpz_sc01860.1.g00140.1.am.mk, Zpz_sc00998.1.g00020.1.am.mk, Zpz_sc01466.1.g00040.1.sm.mkhc, Zpz_sc00095.1.g00530.1.sm.mkhc,
Zpz_sc01212.1.g00170.1.sm.mkhc, Zpz_sc09779.1.g00010.1.am.mk, Zpz_sc05214.1.g00040.1.am.mk, Zpz_sc05012.1.g00010.1.am.mk, Zpz_sc02946.1.g00040.1.sm.mkhc, Zpz_sc00426.1.g00350.1.sm.mk, Zpz_sc01399.1.g00010.1.am.mk, Zpz_sc00509.1.g00230.1.am.mk, Zpz_sc01854.1.g00040.1.am.mk, Zpz_sc00012.1.g00130.1.am.mk, Zpz_sc03974.1.g00010.1.sm.mk, Zpz_sc02262.1.g00030.1.sm.mkhc, Zpz_sc00666.1.g00160.1.am.mkhc, Zpz_sc02222.1.g00040.1.am.mk, Zpz_sc00892.1.g00180.1.am.mk, Zpz_sc03319.1.g00050.1.sm.mk

Regulon: Zpz_sc01185.1.g00060.1.sm.mkhc targets
